AGORA2 Kluyvera intermedia FOSA7093: Nucleotide interconversion
Organism: Kluyvera intermedia FOSA7093
66 reactions and 41 genes.
Reactions are grouped by the subsystem they have in other AGORA2 strains.

reaction | equation | compartment | EC | gene rule | PMID
2,3-Cyclic UMP 3-nucleotidohydrolase | 2,3-cyclic UMP(1-) + H2O → 3-UMP(2-) + H+ | cytoplasm | 3.1.4.16 | AB182_RS22640 | -
2,3-Cyclic CMP 3-nucleotidohydrolase | 2,3-Cyclic CMP + H2O → 3-cmp + H+ | cytoplasm | 3.1.4.16 | AB182_RS22640 | -
2,3-Cyclic AMP 3-nucleotidohydrolase | 2,3-Cyclic AMP + H2O → 3-AMP(2-) + H+ | cytoplasm | 3.1.4.16 | AB182_RS22640 | -
2,3-Cyclic GMP 3-nucleotidohydrolase | 2,3-Cyclic GMP + H2O → 3-GMP + H+ | cytoplasm | 3.1.4.16 | AB182_RS22640 | -
Adenylate Kinase | AMP + ATP ⇌ 2 ADP | cytoplasm | 2.7.4.3 | AB182_RS19490 | -
adenylate kinase (Inorganic triphosphate) | AMP + triphosphate(5-) ⇌ ADP + Diphosphate | cytoplasm | 2.7.4.3 | AB182_RS19490 | -
Adenylate Cyclase | ATP → 3,5-cyclic AMP(1-) + Diphosphate | cytoplasm | 4.6.1.1 | AB182_RS24140 or AB182_RS13990 or AB182_RS29125 or AB182_RS13990 or AB182_RS29125 or AB182_RS24140 | -
ADPribose Diphosphatase | ADPribose + H2O → AMP + 2 H+ + alpha-D-Ribose 5-phosphate | cytoplasm | 3.6.1.13 | AB182_RS29190 | -
AMP nucleosidase | AMP + H2O → Adenine + alpha-D-Ribose 5-phosphate | cytoplasm | 3.2.2.4 | AB182_RS08400 | -
Purine-Nucleoside Phosphorylase (Adenosine) | Adenosine + phosphate ⇌ Adenine + alpha-D-Ribose 1-phosphate | cytoplasm | 2.4.2.1 | AB182_RS21805 | -
Purine-Nucleoside Phosphorylase (Xanthosine) | phosphate + xanthosine ⇌ alpha-D-Ribose 1-phosphate + Xanthine | cytoplasm | 2.4.2.-, 2.4.2.1 | AB182_RS21805 | -
Ap4A hydrolase | P(1),P(4)-bis(5-adenosyl) tetraphosphate(4-) + H2O → 2 ADP + 2 H+ | cytoplasm | 3.6.1.41 | AB182_RS21465 | -
3, 5-Bisphosphate Nucleotidase | H2O + adenosine 3,5-bismonophosphate(4-) → AMP + phosphate | cytoplasm | 3.1.3.7, 3.1.3.97 | AB182_RS22635 | -
ATPcytidine 5-Phosphotransferase | ATP + Cytidine → ADP + CMP + H+ | cytoplasm | 2.7.1.213, 2.7.1.48 | AB182_RS07760 | -
cytidine kinase (GTP) | Cytidine + GTP → CMP + GDP + H+ | cytoplasm | 2.7.1.213, 2.7.1.48 | AB182_RS07760 | -
Cytidylate Kinase (CMP) | ATP + CMP ⇌ ADP + CDP | cytoplasm | 2.7.4.14, 2.7.4.25 | AB182_RS16530 | -
Nucleoside-Diphosphate Kinase (ATP:CDP) | ATP + CDP ⇌ ADP + CTP | cytoplasm | 2.7.4.6 | AB182_RS05930 | -
dCTP deaminase | CTP + H2O + H+ → Ammonium + UTP | cytoplasm | 3.5.4.13 | AB182_RS07765 | -
CTP Synthase (NH3) | ATP + Ammonium + UTP → ADP + CTP + 2 H+ + phosphate | cytoplasm | 6.3.4.2 | AB182_RS04520 or AB182_RS09835 | -
ribonucleoside-triphosphate reductase (CTP) | CTP + Reduced thioredoxin → dCTP + H2O + Oxidized thioredoxin | cytoplasm | 1.17.4.2 | AB182_RS22420 | -
dCTP deaminase | dCTP + H2O + H+ → dUTP + Ammonium | cytoplasm | 3.5.4.13 | AB182_RS07765 | -
Nucleoside-Diphosphate Kinase (ATP:dUDP) | ATP + dUDP ⇌ ADP + dUTP | cytoplasm | 2.7.4.6 | AB182_RS05930 | -
Nucleoside-Diphosphate Kinase (ATP:dCDP) | ATP + dCDP ⇌ ADP + dCTP | cytoplasm | 2.7.4.6 | AB182_RS05930 | -
UTPcytidine 5-phosphotransferase | Cytidine + UTP → CMP + H+ + UDP | cytoplasm | 2.7.1.48 | AB182_RS07760 | -
Nucleoside-Diphosphate Kinase (ATP:UDP) | ATP + UDP ⇌ ADP + UTP | cytoplasm | 2.7.4.6 | AB182_RS05930 | -
ribonucleoside-triphosphate reductase (UTP) | Reduced thioredoxin + UTP → dUTP + H2O + Oxidized thioredoxin | cytoplasm | 1.17.4.2 | AB182_RS22420 | -
Ribonucleoside-Diphosphate Reductase (CDP) | CDP + Reduced thioredoxin → dCDP + H2O + Oxidized thioredoxin | cytoplasm | 1.17.4.1 | AB182_RS07110 or (AB182_RS05075 and AB182_RS05080 and AB182_RS05070) or AB182_RS07115 | -
Cytidylate Kinase (dCMP) | ATP + dCMP ⇌ ADP + dCDP | cytoplasm | 2.7.4.13, 2.7.4.14, 2.7.4.25 | AB182_RS16530 | -
Deoxyguanylate Kinase (dGMP:ATP) | ATP + dGMP ⇌ ADP + dGDP | cytoplasm | 2.7.4.12, 2.7.4.13, 2.7.4.8 | AB182_RS25865 | -
Nucleoside-Diphosphate Kinase (ATP:dGDP) | ATP + dGDP ⇌ ADP + dGTP | cytoplasm | 2.7.4.6 | AB182_RS05930 | -
Deoxyuridine Kinase (ATP:Deoxyuridine) | ATP + Deoxyuridine → ADP + dUMP + H+ | cytoplasm | 2.7.1.145, 2.7.1.21 | AB182_RS13295 | -
Thymidylate Synthase | dUMP + 5,10-Methylenetetrahydrofolate → 7,8-Dihydrofolate + dTMP | cytoplasm | 2.1.1.45 | AB182_RS04315 | -
DTMP Kinase | ATP + dTMP → ADP + dTDP | cytoplasm | 2.7.4.12, 2.7.4.13, 2.7.4.9 | AB182_RS09580 | -
Nucleoside-Diphosphate Kinase (ATP:dTDP) | ATP + dTDP ⇌ ADP + dTTP | cytoplasm | 2.7.4.6 | AB182_RS05930 | -
Deoxyuridine Phosphorylase | Deoxyuridine + phosphate ⇌ 2-Deoxy-D-ribose 1-phosphate + uracil | cytoplasm | 2.4.2.1, 2.4.2.2, 2.4.2.3, 2.4.2.4 | AB182_RS21805 | -
guanosine-5-triphosphate,3-diphosphate diphosphatase | Guanosine 3-diphosphate 5-triphosphate + H2O → H+ + phosphate + Guanosine 3,5-bis(diphosphate) | cytoplasm | 3.6.1.40 | AB182_RS24260 | -
guanosine-3,5-bis(diphosphate) 3-diphosphatase | H2O + Guanosine 3,5-bis(diphosphate) → GDP + Diphosphate | cytoplasm | 3.1.7.2 | AB182_RS04500 or AB182_RS25855 | -
Inosine hydrolase | H2O + Inosine → Hypoxanthine + D-ribose | cytoplasm | 3.2.2.8 | AB182_RS21575 | -
Nucleoside-Diphosphate Kinase (ATP:GDP) | ATP + GDP ⇌ ADP + GTP | cytoplasm | 2.7.4.6 | AB182_RS05930 | -
5-Nucleotidase (dAMP) | dAMP(2-) + H2O → 2-deoxyadenosine + phosphate | cytoplasm | 3.1.3.5, 3.1.3.89 | AB182_RS19460 | -
Deoxyadenosine Deaminase | 2-deoxyadenosine + H2O + H+ → Deoxyinosine + Ammonium | cytoplasm | 3.5.4.4 | AB182_RS10660 | -
5-Nucleotidase (AMP) | AMP + H2O → Adenosine + phosphate | cytoplasm | 3.1.3.5 | AB182_RS19460 | -
5-Nucleotidase (dGMP) | dGMP + H2O → Deoxyguanosine + phosphate | cytoplasm | 3.1.3.5, 3.1.3.89 | AB182_RS19460 | -
Ribonucleoside-Diphosphate Reductase (ADP) | ADP + Reduced thioredoxin → dADP + H2O + Oxidized thioredoxin | cytoplasm | 1.17.4.1 | AB182_RS07110 or (AB182_RS05075 and AB182_RS05080 and AB182_RS05070) or AB182_RS07115 | -
guanylate kinase (GMPdATP) | dATP + GMP ⇌ dADP + GDP | cytoplasm | 2.7.4.8 | AB182_RS25865 | -
Nucleoside-Diphosphate Kinase (ATP:dADP) | ATP + dADP ⇌ ADP + dATP | cytoplasm | 2.7.4.6 | AB182_RS05930 | -
ATP:AMP Phosphotransferase Ec:2.7.4.11 | ATP + dAMP(2-) ⇌ ADP + dADP | cytoplasm | 2.7.4.11 | AB182_RS19490 | -
Ribonucleoside-Diphosphate Reductase (GDP) | GDP + Reduced thioredoxin → dGDP + H2O + Oxidized thioredoxin | cytoplasm | 1.17.4.1 | AB182_RS07110 or (AB182_RS05075 and AB182_RS05080 and AB182_RS05070) or AB182_RS07115 | -
Ribonucleoside-Diphosphate Reductase (UDP) | Reduced thioredoxin + UDP → dUDP + H2O + Oxidized thioredoxin | cytoplasm | 1.17.4.1 | AB182_RS07110 or (AB182_RS05075 and AB182_RS05070 and AB182_RS05080) or AB182_RS07115 | -
ribonucleoside-triphosphate reductase (ATP) | ATP + Reduced thioredoxin → dATP + H2O + Oxidized thioredoxin | cytoplasm | 1.17.4.2 | AB182_RS22420 | -
ribonucleoside-triphosphate reductase (GTP) | GTP + Reduced thioredoxin → dGTP + H2O + Oxidized thioredoxin | cytoplasm | 1.17.4.2 | AB182_RS22420 | -
Sulfate Adenylyltransferase | ATP + H+ + sulfate → 5-adenylyl sulfate(2-) + Diphosphate | cytoplasm | 2.7.7.4 | AB182_RS04585 or AB182_RS04590 | -
Adenylyl-Sulfate Kinase | 5-adenylyl sulfate(2-) + ATP → ADP + H+ + Phosphoadenosine phosphosulfate | cytoplasm | 2.7.1.25 | AB182_RS04595 | -
Thymidine Kinase (ATP:Thymidine) | ATP + Thymidine → ADP + dTMP + H+ | cytoplasm | 2.7.1.145, 2.7.1.21 | AB182_RS13295 | -
Adenylosuccinate Synthase | L-aspartate + GTP + IMP → N6-(1,2-Dicarboxyethyl)-AMP + GDP + 2 H+ + phosphate | cytoplasm | 6.3.4.4 | AB182_RS22855 | -
ITPcytidine 5-phosphotransferase | Cytidine + ITP(3-) → CMP + H+ + IDP(3-) | cytoplasm | 2.7.4.14 | AB182_RS16530 | -
Nucleoside-Diphosphate Kinase (ATP:IDP) | ATP + IDP(3-) ⇌ ADP + ITP(3-) | cytoplasm | 2.7.4.6 | AB182_RS05930 | -
Guanylate Kinase (GMP:ATP) | ATP + GMP ⇌ ADP + GDP | cytoplasm | 2.7.4.8 | AB182_RS25865 | -
GMP Reductase | GMP + 2 H+ + NADPH → IMP + NADP+ + Ammonium | cytoplasm | 1.7.1.7 | AB182_RS21180 | -
IMP Dehydrogenase | H2O + IMP + NAD+ → H+ + NADH + Xanthosine 5-phosphate | cytoplasm | 1.1.1.205 | AB182_RS05995 | -
GMP Synthase | ATP + L-glutamine + H2O + Xanthosine 5-phosphate → AMP + L-glutamate + GMP + 2 H+ + Diphosphate | cytoplasm | 6.3.5.2 | AB182_RS26770 or AB182_RS26755 | -
5-Nucleotidase (GMP) | GMP + H2O → Guanosine + phosphate | cytoplasm | 3.1.3.5 | AB182_RS19460 | -
Guanosine ribohydrolase | Guanosine + H2O → Guanine + D-ribose | cytoplasm | 3.2.2.1 | AB182_RS21575 | -
guanosine kinase | ATP + Guanosine → ADP + GMP + H+ | cytoplasm | 2.7.1.73 | AB182_RS19475 | -
5-Nucleotidase (XMP) | H2O + Xanthosine 5-phosphate → phosphate + xanthosine | cytoplasm | 3.1.3.5 | AB182_RS19460 | -
Xanthosine hydrolase | H2O + xanthosine → D-ribose + Xanthine | cytoplasm | 3.2.2.8 | AB182_RS21575 | -

Genes: AB182_RS22640, AB182_RS19490, AB182_RS24140, AB182_RS13990, AB182_RS29125, AB182_RS29190, AB182_RS04595, AB182_RS22855, AB182_RS08400, AB182_RS21465, AB182_RS22635, AB182_RS04520, AB182_RS09835, AB182_RS07760, AB182_RS16530, AB182_RS10660, AB182_RS07765, AB182_RS25865, AB182_RS09580, AB182_RS13295, AB182_RS21805, AB182_RS21180, AB182_RS26770, AB182_RS26755, AB182_RS21575, AB182_RS19475, AB182_RS24260, AB182_RS05995, AB182_RS05930, AB182_RS19460, AB182_RS04500, AB182_RS25855, AB182_RS07110, AB182_RS05075, AB182_RS05080, AB182_RS05070, AB182_RS07115, AB182_RS22420, AB182_RS04585, AB182_RS04590, AB182_RS04315